Pathway: Nitrogen metabolism - Klebsiella aerogenes KCTC 2190
KEGG pathway eae00910
Organism: Klebsiella aerogenes KCTC 2190 (Prokaryotes > Bacteria > Enterobacteria > Klebsiella)
The steps and any description are KEGG's general ones. This genome's genes are matched to them by orthology.
Class: Metabolism > Energy metabolism

The biological process of the nitrogen cycle is a complex interplay among many microorganisms catalyzing different reactions, where nitrogen is found in various oxidation states ranging from +5 in nitrate to -3 in ammonia. The core nitrogen cycle involves four reduction pathways and two oxidation pathways. Nitrogen fixation is the process of reducing atmospheric molecular nitrogen to ammonia, a biologically useful reduced form incorporated into amino acids and other vital compounds. The ability of fixing atmospheric nitrogen by the nitrogenase enzyme complex is present in restricted prokaryotes (diazotrophs). The other reduction pathways are assimilatory nitrate reduction and dissimilatory nitrate reduction both for conversion to ammonia, and denitrification. Denitrification is a respiration in which nitrate or nitrite is reduced as a terminal electron acceptor under low oxygen or anoxic conditions, producing gaseous nitrogen compounds (N2, NO and N2O) to the atmosphere. The two oxidation pathways are nitrification and anaerobic ammonium oxidation (anammox). Nitrification is the oxidation of ammonia (NH3) with oxygen into nitrite followed by the oxidation of nitrite into nitrate. The first step is performed by ammonia-oxidizing microorganisms (e.g., Nitrosomonas and Nitrosococcus) and the second step by nitrite-oxidizing microorganisms (e.g., Nitrobacter). Anammox is a biochemical process of oxidizing ammonium (NH4+) into dinitrogen gas (N2) using nitrite as an electron acceptor. It occurs in the anammoxosome, a membrane bound compartment inside the cytoplasm, of anammox bacteria (e.g., Planctomycetes).

Assimilatory nitrate reduction, nitrate => ammonia (module M00531, complete in this genome):
1) Nitrate <=> Nitrite. Nitrite + Acceptor + H2O <=> Nitrate + Reduced acceptor (R00798, EC 1.7.99.-). Catalysed by nitrate reductase / nitrite oxidoreductase, alpha subunit: EAE_16830, EAE_19935; nitrate reductase / nitrite oxidoreductase, beta subunit: EAE_16835, EAE_19940; assimilatory nitrate reductase catalytic subunit: EAE_16805; nitrate reductase gamma subunit: EAE_16845, EAE_19950.
2) Nitrite => Ammonia. Ammonia + 3 NAD+ + 2 H2O <=> Nitrite + 3 NADH + 3 H+ (R00787, EC 1.7.1.15, 1.7.1.4). Catalysed by nitrite reductase [NAD(P)H]: EAE_16800; nitrite reductase (NADH) large subunit: EAE_05120; nitrite reductase (NADH) small subunit: nirD (EAE_05125). Alternatively: Ammonia + 3 NADP+ + 2 H2O <=> Nitrite + 3 NADPH + 3 H+ (R00789, EC 1.7.1.4). Catalysed by nitrite reductase [NAD(P)H]: EAE_16800.

Further reactions:
* Nitrate => Nitrite. Nitrate + Hydroquinone <=> Nitrite + Quinone + H2O (R09497, EC 1.7.5.1). Catalysed by nitrate reductase / nitrite oxidoreductase, alpha subunit: EAE_16830, EAE_19935; nitrate reductase / nitrite oxidoreductase, beta subunit: EAE_16835, EAE_19940; nitrate reductase gamma subunit: EAE_16845, EAE_19950.
* Carbamoyl phosphate => Carbamate. ATP + Carbamate <=> ADP + Carbamoyl phosphate (R01395, EC 2.7.2.2). Catalysed by carbamate kinase: EAE_13270, EAE_17680.
* Ammonia => L-Glutamine. ATP + L-Glutamate + Ammonia <=> ADP + Orthophosphate + L-Glutamine (R00253, EC 6.3.1.2). Catalysed by glutamine synthetase: glnA (EAE_07350).
* L-Glutamate <=> Ammonia. L-Glutamate + NAD+ + H2O <=> 2-Oxoglutarate + Ammonia + NADH + H+ (R00243, EC 1.4.1.3). Catalysed by glutamate dehydrogenase (NAD(P)+): EAE_20410.
* L-Glutamate <=> Ammonia. L-Glutamate + NADP+ + H2O <=> 2-Oxoglutarate + Ammonia + NADPH + H+ (R00248, EC 1.4.1.13, 1.4.1.3, 1.4.1.4). Catalysed by glutamate dehydrogenase (NAD(P)+): EAE_20410; glutamate dehydrogenase (NADP+): EAE_21655; glutamate synthase (NADPH) large chain: gltB (EAE_04490); glutamate synthase (NADPH) small chain: gltD (EAE_04495).
* L-Glutamine => L-Glutamate. 2 L-Glutamate + NADP+ <=> L-Glutamine + 2-Oxoglutarate + NADPH + H+ (R00114, EC 1.4.1.13). Catalysed by glutamate synthase (NADPH) large chain: gltB; glutamate synthase (NADPH) small chain: gltD.
* CO2 => HCO3-. HCO3- + H+ <=> CO2 + H2O (R10092, EC 4.2.1.1). Catalysed by carbonic anhydrase: EAE_09875, EAE_11460, EAE_15475, EAE_17720.
* HCO3- + Cyanate => Carbamate. Cyanate + H+ + HCO3- <=> CO2 + Carbamate (R03546, EC 4.2.1.104). Catalysed by cyanate lyase: EAE_15480.
* Hydroxylamine => Ammonia. Ammonia + NAD+ + H2O <=> Hydroxylamine + NADH + H+ (R00143, EC 1.7.99.1). Catalysed by hydroxylamine reductase: EAE_15000.
* 2-Nitropropane => Nitrite. Ethylnitronate + Oxygen + Reduced FMN <=> Acetaldehyde + Nitrite + FMN + H2O (R00025, EC 1.13.12.16). Catalysed by nitronate monooxygenase: EAE_18745.

Other genes on the map:
* EAE_16825: nitrite extrusion protein [K02575]
* EAE_19930: nitrate/nitrite transport protein NarU [K02575]
* EAE_16785: nitrate transporter component [K15576]
* EAE_16790: nitrate ABC transporter, inner membrane subunit [K15577]
* EAE_16795: nitrate ABC transporter ATPase [K15578; EC 7.3.2.4]

Compounds on the reference map, across all species:
Oxygen; CO2; Ammonia; L-Glutamate; Formate; L-Glutamine; Nitrite; Carbamoyl phosphate; Hydroxylamine; Nitrate; HCO3-; Formamide; Nitric oxide; Nitrogen; Nitrile; Nitrous oxide; Cyanate; Carbamate; Hydrazine; Nitroalkane

Modules complete in this genome:
* Assimilatory nitrate reduction, nitrate => ammonia (M00531)
* Dissimilatory nitrate reduction, nitrate => ammonia (M00530)

Related pathways:
* Arginine biosynthesis; Alanine, aspartate and glutamate metabolism; Cyanoamino acid metabolism; Glyoxylate and dicarboxylate metabolism; Methane metabolism; Other carbon fixation pathways
